PlantSEED subsystem: Glycolysis and Gluconeogenesis

Organism: Glycine max. PlantSEED functional roles with their genes and reactions; genes were assigned by protein similarity to curated Arabidopsis enzymes.

NAD-dependent malic enzyme (EC 1.1.1.38)
  genes: Glyma.03G102900.1, Glyma.03G014600.1, Glyma.09G262900.1, Glyma.07G074700.1, Glyma.18G229300.1
  NAD + L-Malate <=> NADH + CO2 + Pyruvate
Pyruvate kinase (EC 2.7.1.40)
  genes: Glyma.01G200200.1, Glyma.16G173100.1, Glyma.20G164500.1, Glyma.13G061000.1, Glyma.10G227800.1, Glyma.09G126300.1, Glyma.03G189700.1, Glyma.13G149800.1, Glyma.10G065000.1, Glyma.10G201100.1, Glyma.20G189300.1, Glyma.19G190100.1, Glyma.20G136200.1, Glyma.20G211200.1, Glyma.10G255100.1, Glyma.10G178900.1, Glyma.07G224800.1, Glyma.20G024800.1, Glyma.02G071000.1, Glyma.16G152300.1, Glyma.05G000700.1, Glyma.19G000700.1
  ATP + Pyruvate <=> ADP + Phosphoenolpyruvate + H+
Phosphoenolpyruvate carboxylase (EC 4.1.1.31)
  genes: Glyma.10G205500.1, Glyma.02G117600.1, Glyma.02G117700.1, Glyma.01G091000.1, Glyma.02G118400.1, Glyma.02G130700.1, Glyma.02G117500.1, Glyma.02G118200.1, Glyma.12G210600.1, Glyma.13G270400.1, Glyma.06G229900.1, Glyma.13G290700.1, Glyma.06G277500.1, Glyma.12G229400.1, Glyma.12G161300.1
  Phosphoenolpyruvate + H2CO3 => Phosphate + Oxaloacetate
Phosphoenolpyruvate carboxykinase [ATP] (EC 4.1.1.49)
  genes: Glyma.01G097400.1, Glyma.06G091500.1, Glyma.04G089700.1, Glyma.08G273100.1, Glyma.01G019200.1, Glyma.09G203500.1
  ATP + Oxaloacetate <=> ADP + CO2 + Phosphoenolpyruvate
Enolase (EC 4.2.1.11)
  genes: Glyma.02G304200.1, Glyma.14G009600.1, Glyma.03G190500.1, Glyma.16G204600.1, Glyma.19G190900.1, Glyma.09G153900.1, Glyma.06G208200.1, Glyma.04G144300.1, Glyma.04G157000.1, Glyma.15G207600.1
  2-Phospho-D-glycerate <=> H2O + Phosphoenolpyruvate
Pyruvate,phosphate dikinase (EC 2.7.9.1)
  genes: Glyma.06G252400.1, Glyma.17G020600.1, Glyma.07G253700.1
  ATP + Phosphate + Pyruvate <=> PPi + AMP + Phosphoenolpyruvate + H+
NADP-dependent malic enzyme (EC 1.1.1.40)
  genes: Glyma.01G008500.1, Glyma.16G077800.1, Glyma.08G034300.1, Glyma.05G227400.1, Glyma.06G087800.1, Glyma.04G086300.1, Glyma.13G354900.1, Glyma.08G201200.1, Glyma.15G019300.1
  NADP + L-Malate <=> NADPH + CO2 + Pyruvate
Malate dehydrogenase (EC 1.1.1.37)
  genes: Glyma.06G231500.1, Glyma.12G159300.1, Glyma.07G185400.1, Glyma.08G063800.1, Glyma.11G043900.1, Glyma.01G197700.1, Glyma.05G026300.1, Glyma.17G100600.1, Glyma.10G006500.1, Glyma.02G005500.1, Glyma.13G104800.1
  NAD + L-Malate <=> NADH + Oxaloacetate + H+
Glycerol-3-phosphate dehydrogenase [NAD+] (EC 1.1.1.8)
  genes: Glyma.02G218700.1, Glyma.02G186600.1, Glyma.19G136100.1, Glyma.03G133800.1, Glyma.10G107100.1, Glyma.11G148900.1, Glyma.12G011200.1, Glyma.19G053500.1, Glyma.19G079400.1, Glyma.05G114400.1
  NAD + Glycerol-3-phosphate <=> NADH + H+ + Glycerone-phosphate
Fructose-bisphosphate aldolase class I (EC 4.1.2.13)
  genes: Glyma.11G111400.1, Glyma.04G008300.1, Glyma.12G037400.1, Glyma.11G111100.1, Glyma.20G122500.1, Glyma.10G268500.1, Glyma.12G153000.1, Glyma.02G303000.1, Glyma.14G010900.1, Glyma.13G151800.1, Glyma.02G222400.1, Glyma.10G066700.1, Glyma.03G191500.1, Glyma.14G189400.1
  beta-D-Fructose 1,6-bisphosphate <=> Glycerone-phosphate + Glyceraldehyde3-phosphate
  Sedoheptulose 1,7-bisphosphate <=> Glycerone-phosphate + D-Erythrose4-phosphate
Triosephosphate isomerase (EC 5.3.1.1)
  genes: Glyma.13G146200.1, Glyma.19G186000.1, Glyma.10G059500.1, Glyma.03G185800.1, Glyma.15G038100.1, Glyma.13G336200.1
  Glyceraldehyde3-phosphate <=> Glycerone-phosphate
Non-phosphorylating glyceraldehyde-3-phosphate dehydrogenase (NADP) (EC 1.2.1.9)
  genes: Glyma.17G218200.1, Glyma.17G075300.1, Glyma.02G202500.1
  H2O + NADP + Glyceraldehyde3-phosphate => NADPH + 2 H+ + 3-Phosphoglycerate
Phosphoglycerate kinase (EC 2.7.2.3)
  genes: Glyma.15G261900.1, Glyma.08G165500.1, Glyma.15G262100.1, Glyma.08G165400.1
  ATP + 3-Phosphoglycerate <=> ADP + 1,3-Bisphospho-D-glycerate
NAD-dependent glyceraldehyde-3-phosphate dehydrogenase (EC 1.2.1.12)
  genes: Glyma.03G092700.1, Glyma.16G081400.1, Glyma.04G193500.1, Glyma.04G193400.1, Glyma.06G172700.1, Glyma.05G073100.1, Glyma.06G172600.1, Glyma.19G078300.1, Glyma.11G247600.1, Glyma.18G009700.1, Glyma.19G106800.1, Glyma.16G044900.1, Glyma.04G015900.1, Glyma.06G015900.1
  NAD + Phosphate + Glyceraldehyde3-phosphate <=> NADH + H+ + 1,3-Bisphospho-D-glycerate
NADPH-dependent glyceraldehyde-3-phosphate dehydrogenase (EC 1.2.1.13)
  genes: Glyma.19G106800.1, Glyma.16G044900.1, Glyma.04G015900.1, Glyma.06G015900.1
  NADP + Phosphate + Glyceraldehyde3-phosphate <=> NADPH + H+ + 1,3-Bisphospho-D-glycerate
Protein CP12, regulation of Calvin cycle via association/dissociation of PRK/CP12/GAPDH complex
  genes: Glyma.10G012900.1, Glyma.02G012500.1, Glyma.03G219400.1, Glyma.19G216300.1
  NADP + Phosphate + Glyceraldehyde3-phosphate <=> NADPH + H+ + 1,3-Bisphospho-D-glycerate
  ATP + D-Ribulose5-phosphate <=> ADP + H+ + D-Ribulose 1,5-bisphosphate
2,3-bisphosphoglycerate-dependent phosphoglycerate mutase (EC 5.4.2.11)
  genes: Glyma.13G087800.1, Glyma.14G170700.1, Glyma.06G105600.1, Glyma.08G138100.1, Glyma.05G180500.1, Glyma.08G144400.1, Glyma.04G104500.1
  2-Phospho-D-glycerate <=> 3-Phosphoglycerate
2,3-bisphosphoglycerate-independent phosphoglycerate mutase (EC 5.4.2.12)
  genes: Glyma.18G279400.1, Glyma.18G219100.1, Glyma.09G270500.1
  2-Phospho-D-glycerate <=> 3-Phosphoglycerate
Hexokinase (EC 2.7.1.1)
  genes: Glyma.01G226900.1, Glyma.11G015800.1, Glyma.11G095600.1, Glyma.12G021700.1, Glyma.01G007300.1, Glyma.08G033300.1, Glyma.01G007200.1, Glyma.05G226600.1, Glyma.07G015100.1, Glyma.08G200600.1, Glyma.07G124500.1
  ATP + beta-D-Glucose <=> ADP + H+ + beta-D-Glucose 6-phosphate
  ATP + MANNOSE <=> ADP + H+ + D-mannose-6-phosphate
  ATP + alpha-D-Galactose <=> ADP + H+ + D-Galactose 1-phosphate
  ATP + alpha-D-Glucose <=> ADP + H+ + alpha-D-Glucose 6-phosphate
  ATP + beta-D-Fructose <=> ADP + H+ + beta-D-Fructose 6-phosphate
Glucose-6-phosphate isomerase (EC 5.3.1.9)
  genes: Glyma.02G212600.1, Glyma.14G180500.1, Glyma.06G094300.1, Glyma.04G092400.1, Glyma.06G032500.1, Glyma.04G032600.1, Glyma.19G017200.1
  beta-D-Glucose 6-phosphate <=> D-fructose-6-phosphate
  alpha-D-Glucose 6-phosphate <=> beta-D-Fructose 6-phosphate
Glycerol-3-phosphate dehydrogenase (EC 1.1.5.3)
  genes: Glyma.20G183100.1, Glyma.02G165500.1, Glyma.10G207700.1
  Glycerol-3-phosphate + Ubiquinone-8 => Glycerone-phosphate + Ubiquinol-8
Pyrophosphate-dependent fructose 6-phosphate-1-kinase (EC 2.7.1.90)
  genes: Glyma.07G160500.1, Glyma.20G007400.1, Glyma.09G007900.1, Glyma.17G010100.1, Glyma.15G112300.1, Glyma.07G263800.1
  PPi + beta-D-Fructose 6-phosphate <=> Phosphate + H+ + beta-D-Fructose 1,6-bisphosphate
Fructose-1,6-bisphosphatase, type I (EC 3.1.3.11)
  genes: Glyma.16G168000.1, Glyma.08G182300.1, Glyma.20G166400.1, Glyma.10G225400.1, Glyma.18G193600.1, Glyma.07G142700.1, Glyma.08G067500.1, Glyma.07G182300.1
  H2O + beta-D-Fructose 1,6-bisphosphate <=> Phosphate + beta-D-Fructose 6-phosphate
6-phosphofructokinase (EC 2.7.1.11)
  genes: Glyma.01G024800.1, Glyma.08G280700.1, Glyma.18G145500.1, Glyma.07G269500.1, Glyma.10G194300.1, Glyma.05G224900.1, Glyma.07G126400.1, Glyma.08G031700.1, Glyma.01G005400.1, Glyma.04G086900.1, Glyma.07G014300.1, Glyma.08G199800.1, Glyma.06G088600.1, Glyma.13G353400.1, Glyma.15G020900.1
  ATP + beta-D-Fructose 6-phosphate <=> ADP + H+ + beta-D-Fructose 1,6-bisphosphate
Sugar-terminal-phosphatase (EC 3.1.3.9/ EC 3.1.3.58)
  genes: Glyma.01G202000.1, Glyma.16G093200.1, Glyma.11G040800.1, Glyma.01G201900.1, Glyma.11G040900.1, Glyma.17G192300.1, Glyma.14G144100.1
  H2O + alpha-D-Glucose 6-phosphate => Phosphate + alpha-D-Glucose

Class: Central Carbon

MetaCyc pathways covered: gluconeogenesis I; glycolysis I (from glucose 6-phosphate); glycolysis IV (plant cytosol); glycolysis II (from fructose 6-phosphate); glycerol-3-phosphate shuttle